Glycolysis in Permianibacter aggregans

Class: Carbohydrate degradation. Proteins placed by automatic annotation (unreviewed entries).

Sub-pathway: D-glyceraldehyde 3-phosphate and glycerone phosphate from D-glucose
Step 2 of 4: glucose-6-phosphate isomerase (EC 5.3.1.9). Genes: pgi (EV696_11929, A0A4R6UFK7)
  alpha-D-glucose 6-phosphate = beta-D-fructose 6-phosphate [RHEA:11816]
Step 3 of 4: diphosphate--fructose-6-phosphate 1-phosphotransferase (EC 2.7.1.90). Genes: pfp (EV696_10797, A0A4R6UN49)
  beta-D-fructose 6-phosphate + diphosphate = beta-D-fructose 1,6-bisphosphate + phosphate + H(+) [RHEA:13613]
Step 4 of 4: fructose-bisphosphate aldolase (EC 4.1.2.13). Genes: EV696_11846 (A0A4R6UKQ6), EV696_105111 (A0A4V3D7T6)
  beta-D-fructose 1,6-bisphosphate = D-glyceraldehyde 3-phosphate + dihydroxyacetone phosphate [RHEA:14729]

Sub-pathway: D-glyceraldehyde 3-phosphate from glycerone phosphate
Step 1 of 1: triose-phosphate isomerase (EC 5.3.1.1). Genes: tpiA (EV696_12721, A0A4R6UCW1)
  D-glyceraldehyde 3-phosphate = dihydroxyacetone phosphate [RHEA:18585]

Sub-pathway: pyruvate from D-glyceraldehyde 3-phosphate
Step 2 of 5: phosphoglycerate kinase (EC 2.7.2.3). Genes: pgk (EV696_105112, A0A4R6UPI8)
  (2R)-3-phosphoglycerate + ATP = (2R)-3-phospho-glyceroyl phosphate + ADP [RHEA:14801]
Step 3 of 5: phosphoglycerate mutase (2,3-diphosphoglycerate-dependent) (EC 5.4.2.11); phosphoglycerate mutase (2,3-diphosphoglycerate-independent) (EC 5.4.2.12). Genes: gpmI (EV696_10522, A0A4R6UPB3)
  (2R)-2-phosphoglycerate = (2R)-3-phosphoglycerate [RHEA:15901]
Step 4 of 5: phosphopyruvate hydratase (EC 4.2.1.11). Genes: eno (EV696_102308, A0A4R6UYE0)
  (2R)-2-phosphoglycerate = phosphoenolpyruvate + H2O [RHEA:10164]
Step 5 of 5: pyruvate kinase (EC 2.7.1.40). Genes: EV696_11252 (A0A4V3D791)
  pyruvate + ATP = phosphoenolpyruvate + ADP + H(+) [RHEA:18157]
